Organism: Beta vulgaris
Source: MapMan bin assignment (PLAZA 5.0)

Genes assigned to this bin (2):
- EL10Ac3g06838
- EL10Ac4g10382

MapMan bin: External stimuli response > symbiont > symbiosis signalling pathway > transcription factor (ERN1)
Identifier: 26.10.1.7
Parent bin: External stimuli response > symbiont > symbiosis signalling pathway
